flavonoid di-C-glucosylation in Minicystis rosea
Subsystem of Minicystis-rosea (paromita98/RECONSTRUCTION-OF-GENOME-SCALE-METABOLIC-MODEL), a genome-scale metabolic model of Minicystis rosea. It holds 18 reactions and 5 genes.

- ATP + CoA + 4-Coumarate -> H+ + AMP + PPi + 4-Coumaroyl-CoA in the cytosol. 4-Coumarate:CoA ligase (AMP-forming) (EC 6.2.1.12), encoded by NZ_CP016211_1_5548395_5550164.
- 3 H+ + 3 Malonyl-CoA + 4-Coumaroyl-CoA -> 3 CO2 + 4 CoA + Isosalipurpol in the cytosol. Malonyl-CoA:4-Coumaroyl-CoA malonyltransferase(cyclizing) (EC 2.3.1.74, 2.3.1.120), no gene assigned.
- Isosalipurpol -> Naringenin in the cytosol. flavanone lyase (decyclizing) (EC 5.5.1.6), no gene assigned.
- 4 H+ + NADPH + 3 Malonyl-CoA + 4-Coumaroyl-CoA -> 3 CO2 + H2O + NADP + 4 CoA + Isoliquiritigenin in the cytosol. malonyl-CoA:4-coumaroyl-CoA malonyltransferase (cyclizing, reducing) (EC 2.3.1.74, 2.3.1.120), no gene assigned.
- Isoliquiritigenin -> Liquiritigenin in the cytosol. flavanone lyase (decyclizing) (EC 5.5.1.6), no gene assigned.
- ATP + CoA + Caffeate -> H+ + AMP + PPi + Caffeoyl-CoA in the cytosol. Caffeate:CoA ligase (AMP-forming) (EC 6.2.1.12), encoded by NZ_CP016211_1_5548395_5550164.
- 3 H+ + 3 Malonyl-CoA + Caffeoyl-CoA -> 3 CO2 + 4 CoA + Eriodictyol chalcone in the cytosol. malonyl-CoA:caffeoyl-CoA malonyltransferase (cyclizing) (EC 2.3.1.74, 2.3.1.120), no gene assigned.
- ATP + CoA + Ferulate -> H+ + AMP + PPi + Feruloyl-CoA in the cytosol. Ferulate:CoA ligase (AMP-forming) (EC 6.2.1.12), encoded by NZ_CP016211_1_13304001_13305551 or NZ_CP016211_1_4373717_4372296 or NZ_CP016211_1_5282136_5280625 or NZ_CP016211_1_5548395_5550164 or NZ_CP016211_1_8035431_8036960.
- 3 H+ + 3 Malonyl-CoA + Feruloyl-CoA -> 3 CO2 + 4 CoA + Homoeriodictyol chalcone in the cytosol. malonyl-CoA:feruloyl-CoA malonyltransferase (cyclizing) (EC 2.3.1.74, 2.3.1.120), no gene assigned.
- ATP + CoA + Sinapate -> H+ + AMP + PPi + Sinapoyl-CoA in the cytosol. Sinapate:CoA ligase (AMP-forming) (EC 6.2.1.12), encoded by NZ_CP016211_1_5548395_5550164.
- ATP + CoA + (E)-Cinnamate -> H+ + AMP + PPi + Cinnamoyl-CoA in the cytosol. trans-Cinnamate:CoA ligase (AMP-forming) (EC 6.2.1.12), encoded by NZ_CP016211_1_5548395_5550164.
- 3 H+ + 3 Malonyl-CoA + Cinnamoyl-CoA -> 3 CO2 + 4 CoA + Pinocembrin chalcone in the cytosol. malonyl-CoA:cinnamoyl-CoA malonyltransferase (cyclizing) (EC 2.3.1.74, 2.3.1.120), no gene assigned.
- Pinocembrin chalcone -> Pinocembrin in the cytosol. flavanone lyase (decyclizing) (EC 5.5.1.6), no gene assigned.
- 2'-Hydroxychalcone -> Flavanone in the cytosol. Flavanone lyase (decyclizing) (EC 5.5.1.6), no gene assigned.
- ATP + CoA + 5-Hydroxyferulate -> AMP + PPi + 5-Hydroxyferuloyl-CoA in the cytosol. 4-coumarate:CoA ligase (AMP-forming) (EC 6.2.1.12), encoded by NZ_CP016211_1_5548395_5550164.
- Butein -> Butin in the cytosol. flavanone lyase (decyclizing) (EC 5.5.1.6), no gene assigned.
- 2'-Hydroxychalcone -> (2S)-Flavanone in the cytosol. Flavanone lyase (decyclizing) (EC 5.5.1.6), no gene assigned.
- Taxifolin <-> Alphitonin-c0 in the cytosol. Taxofolin isomerase (EC 5.5.1.6), no gene assigned.

Genes: NZ_CP016211_1_5548395_5550164, NZ_CP016211_1_13304001_13305551, NZ_CP016211_1_4373717_4372296, NZ_CP016211_1_5282136_5280625, NZ_CP016211_1_8035431_8036960